# Ubiquinone and other terpenoid-quinone biosynthesis - Deinococcus maricopensis
KEGG pathway dmr00130
Organism: Deinococcus maricopensis (Prokaryotes > Bacteria > Deinococcota > Deinococcus)
Projected from a reference pathway through KEGG orthologs, so not all of it need apply to this organism.
Class: Metabolism > Metabolism of cofactors and vitamins

Ubiquinone (UQ), also called coenzyme Q, and plastoquinone (PQ) are electron carriers in oxidative phosphorylation and photosynthesis, respectively. The quinoid nucleus of ubiquinone is derived from the shikimate pathway; 4-hydroxybenzoate is directly formed from chorismate in bacteria, while it can be formed from either chorismate or tyrosine in yeast. The following biosynthesis of terpenoid moiety involves reactions of prenylation, decarboxylation, and three hydroxylations alternating with three methylations. The order of these reactions are somewhat different between bacteria and yeast. Phylloquinone (vitamin K1), menaquinone (vitamin K2), and tocopherol (vitamin E) are fat-soluble vitamins. Phylloquinone is a compound present in all photosynthetic plants serving as a cofactor for photosystem I-mediated electron transport. Menaquinone is an obligatory component of the electron-transfer pathway in bacteria.

## Menaquinone biosynthesis, futalosine pathway (module M00930, complete in this genome)
Step 1: Chorismate => 3-[(1-Carboxyvinyl)oxy]benzoate. Chorismate <=> 3-[(1-Carboxyvinyl)oxy]benzoate + H2O (R10666, EC 4.2.1.151). Catalysed by chorismate dehydratase: Deima_2580.
Step 2: 3-[(1-Carboxyvinyl)oxy]benzoate => 6-Amino-6-deoxyfutalosine. S-Adenosyl-L-methionine + 3-[(1-Carboxyvinyl)oxy]benzoate + H2O <=> 6-Amino-6-deoxyfutalosine + L-Methionine + HCO3- (R10667, EC 2.5.1.120). Catalysed by aminodeoxyfutalosine synthase: Deima_2581.
Step 3: 6-Amino-6-deoxyfutalosine => Futalosine. 6-Amino-6-deoxyfutalosine + H2O <=> Futalosine + Ammonia (R10695, EC 3.5.4.40). Catalysed by aminodeoxyfutalosine deaminase: Deima_1472.
Step 4: Futalosine => Dehypoxanthine futalosine. Futalosine + H2O <=> Dehypoxanthine futalosine + Hypoxanthine (R08587, EC 3.2.2.26). Catalysed by futalosine hydrolase: Deima_0691.
Step 5: Dehypoxanthine futalosine => Cyclic dehypoxanthine futalosine. Dehypoxanthine futalosine + S-Adenosyl-L-methionine <=> Cyclic dehypoxanthine futalosine + 5'-Deoxyadenosine + L-Methionine (R08588, EC 1.21.98.1). Catalysed by cyclic dehypoxanthinyl futalosine synthase: Deima_1144.
Step 6: Cyclic dehypoxanthine futalosine => 1,4-Dihydroxy-6-naphthoate. Cyclic dehypoxanthine futalosine <=> 1,4-Dihydroxy-6-naphthoate + Glycerone (R08589, EC 4.1.99.29). Catalysed by 5,8-dihydroxy-2-naphthoate synthase: Deima_1212.

## Further reactions
  Chorismate <=> Isochorismate (R01717, EC 5.4.4.2). Catalysed by isochorismate synthase: Deima_0181.
  (1R,6R)-6-Hydroxy-2-succinylcyclohexa-2,4-diene-1-carboxylate => 2-Succinylbenzoate. 2-Succinylbenzoate + H2O <=> (1R,6R)-6-Hydroxy-2-succinylcyclohexa-2,4-diene-1-carboxylate (R04031, EC 4.2.1.113). Catalysed by o-succinylbenzoate synthase: Deima_3204.
  1,4-Dihydroxy-2-naphthoyl-CoA => 1,4-Dihydroxy-2-naphthoate. 1,4-Dihydroxy-2-naphthoyl-CoA + H2O <=> 1,4-Dihydroxy-2-naphthoate + CoA (R07262, EC 3.1.2.28). Catalysed by 1,4-dihydroxy-2-naphthoyl-CoA hydrolase: Deima_0465.
  4-Hydroxybenzoate + all-trans-Polyprenyl diphosphate => 4-Hydroxy-3-polyprenylbenzoate. all-trans-Polyprenyl diphosphate + 4-Hydroxybenzoate <=> 4-Hydroxy-3-polyprenylbenzoate + Diphosphate (R05000, EC 2.5.1.39). Catalysed by 4-hydroxybenzoate polyprenyltransferase: Deima_0590.
  2-Methoxy-6-all-trans-polyprenyl-1,4-benzoquinol => 5-Methoxy-2-methyl-3-(all-trans-polyprenyl)benzene-1,4-diol. S-Adenosyl-L-methionine + 2-Methoxy-6-all-trans-polyprenyl-1,4-benzoquinol <=> S-Adenosyl-L-homocysteine + 5-Methoxy-2-methyl-3-(all-trans-polyprenyl)benzene-1,4-diol (R09737, EC 2.1.1.201). Catalysed by demethylmenaquinone methyltransferase / 2-methoxy-6-polyprenyl-1,4-benzoquinol methylase: Deima_2856.
  Demethylmenaquinol => Menaquinol. Demethylmenaquinol + S-Adenosyl-L-methionine <=> Menaquinol + S-Adenosyl-L-homocysteine (R09736, EC 2.1.1.163). Catalysed by demethylmenaquinone methyltransferase / 2-methoxy-6-polyprenyl-1,4-benzoquinol methylase: Deima_2856.
  4-Hydroxy-3-polyprenylbenzoate => 2-Polyprenylphenol. 2-Polyprenylphenol + CO2 <=> 4-Hydroxy-3-polyprenylbenzoate (R04985, EC 4.1.1.98). Catalysed by 4-hydroxy-3-polyprenylbenzoate decarboxylase: Deima_3103; flavin prenyltransferase: Deima_1050.
  Phylloquinone => Phylloquinol. Phylloquinone + NADH + H+ <=> Phylloquinol + NAD+ (R03816, EC 1.6.5.2). Catalysed by NAD(P)H dehydrogenase (quinone): Deima_1246; NAD(P)H dehydrogenase (quinone): Deima_0083, Deima_0296.
  Menaquinone => Menaquinol. Menaquinone + H+ + NADH <=> Menaquinol + NAD+ (R02964, EC 1.6.5.2). Catalysed by NAD(P)H dehydrogenase (quinone): Deima_1246; NAD(P)H dehydrogenase (quinone): Deima_0083, Deima_0296.
  2-Polyprenyl-6-methoxy-1,4-benzoquinone + S-Adenosyl-L-methionine <=> 2-Polyprenyl-3-methyl-6-methoxy-1,4-benzoquinone + S-Adenosyl-L-homocysteine (R08774). Catalysed by demethylmenaquinone methyltransferase / 2-methoxy-6-polyprenyl-1,4-benzoquinol methylase: Deima_2856.

## Compounds on the reference map, across all species
L-Tyrosine; 4-Hydroxybenzoate; p-Coumaroyl-CoA; Chorismate; Geranyl diphosphate; Geranylgeranyl diphosphate; Ubiquinol; trans-Cinnamate; Homogentisate; 4-Coumarate; Menaquinone; Isochorismate; 3-(4-Hydroxyphenyl)pyruvate; Phylloquinone; alpha-Tocopherol; gamma-Tocopherol; 2-Succinylbenzoate; 4-Hydroxybenzoyl-CoA; 2-Succinylbenzoyl-CoA; Phylloquinol; 1,4-Dihydroxy-2-naphthoate; (R)-3-(4-Hydroxyphenyl)lactate; 4-(beta-D-Glucosyloxy)benzoate; all-trans-Nonaprenyl diphosphate; Phytyl diphosphate; 2-Polyprenylphenol; (1R,6R)-6-Hydroxy-2-succinylcyclohexa-2,4-diene-1-carboxylate; Menaquinol; all-trans-Polyprenyl diphosphate; 4-Hydroxy-3-polyprenylbenzoate; Vitamin K1 epoxide; Spirodilactone; Geranylhydroquinone; 2-Phytyl-1,4-naphthoquinone; delta-Tocopherol; beta-Tocopherol; alpha-Tocotrienol; beta-Tocotrienol; gamma-Tocotrienol; delta-Tocotrienol; 1,4-Dihydroxy-2-naphthoyl-CoA; 2-Methyl-6-phytylquinol; 2,3-Dimethyl-5-phytylquinol; 2-Succinyl-5-enolpyruvyl-6-hydroxy-3-cyclohexene-1-carboxylate; Plastoquinol-9; Futalosine; Dehypoxanthine futalosine; Cyclic dehypoxanthine futalosine; 1,4-Dihydroxy-6-naphthoate; Shikonin; 2-Polyprenyl-6-hydroxyphenol; 2-Polyprenyl-6-methoxyphenol; 3,4-Dihydroxy-5-polyprenylbenzoate; 3-Methoxy-4-hydroxy-5-polyprenylbenzoate; 2-Methyl-6-solanyl-1,4-benzoquinol; Geranyl-hydroxybenzoate; 3''-Hydroxy-geranylhydroquinone; Deoxyshikonin; Dihydroechinofuran; Dihydroshikonofuran; Demethylmenaquinol; 2-Methoxy-6-all-trans-polyprenyl-1,4-benzoquinol; 5-Methoxy-2-methyl-3-(all-trans-polyprenyl)benzene-1,4-diol; 2,3-Epoxymenaquinone; 6-Geranylgeranyl-2-methylbenzene-1,4-diol; 6-Geranylgeranyl-2,3-dimethylbenzene-1,4-diol; 3-[(1-Carboxyvinyl)oxy]benzoate; 6-Amino-6-deoxyfutalosine; Demethylphylloquinol; 3-Demethylubiquinol; 2-Carboxy-1,4-naphthoquinone

## Modules complete in this genome
  Menaquinone biosynthesis, futalosine pathway (M00930)

## Related pathways
  Oxidative phosphorylation; Phenylalanine, tyrosine and tryptophan biosynthesis; Terpenoid backbone biosynthesis
